# Vesicle trafficking > clathrin coated vesicle-independent machinery > SPG11-ZFYVE scaffold > scaffold component *(ZFYVE)

Organism: Solanum tuberosum
Source: MapMan bin assignment (Mercator4 v7, UniTato)

Genes assigned to this bin (1):
- Soltu.DM.08G017070

Identifier: 22.6.1.1
Parent bin: Vesicle trafficking > clathrin coated vesicle-independent machinery > SPG11-ZFYVE scaffold
